One subsystem of Mycolicibacterium sp. 46.1-1 (Dengtongchu/Genome-metabolic-model), a genome-scale metabolic model of Mycolicibacterium sp.: 22 reactions and 50 genes.
The model file names no subsystems; reactions are grouped by the subsystem or pathway that their identifiers have in BiGG, VMH, KEGG or MetaCyc, so a group may be only a fragment of its pathway.

- Ethanol + NADP+ <-> Acetaldehyde + H+ + NADPH in the cytosol. Alcohol dehydrogenase (ethanol, NADP) (EC 1.1.1.1, 1.1.1.184, 1.1.1.2, 1.1.1.21, 1.1.1.71), encoded by NODE_19_length_117338_cov_49_633373_56 or NODE_4_length_441011_cov_45_197892_27.
- D-Glycerate 2-phosphate <-> H2O + Phosphoenolpyruvate in the cytosol. Enolase (EC 4.2.1.11), encoded by NODE_1_length_707657_cov_58_370032_39.
- ADP + H+ + Phosphoenolpyruvate -> ATP + Pyruvate in the cytosol. Pyruvate kinase (EC 2.7.1.40), encoded by NODE_21_length_93522_cov_47_104899_26 or NODE_8_length_212006_cov_52_050300_90.
- L-Lactate + NAD+ <-> H+ + NADH + Pyruvate in the cytosol. L-lactate dehydrogenase (EC 1.1.1.27), encoded by NODE_14_length_142197_cov_45_581247_43 or NODE_2_length_509190_cov_56_511901_383.
- CoA + NAD+ + Pyruvate -> Acetyl-CoA + CO2 + NADH in the cytosol. Pyruvate dehydrogenase (EC 1.2.1.51, 1.2.4.1, 1.8.1.4, 2.3.1.12), encoded by NODE_11_length_171757_cov_43_788754_71 or NODE_16_length_133867_cov_46_403011_123 or NODE_6_length_326957_cov_53_616482_212 or (NODE_11_length_171757_cov_43_788754_71 and NODE_9_length_201676_cov_58_507781_100) or (NODE_22_length_89610_cov_48_422786_66 and NODE_26_length_80000_cov_48_338644_23) or (NODE_9_length_201676_cov_58_507781_98 and NODE_9_length_201676_cov_58_507781_99) or (NODE_16_length_133867_cov_46_403011_121 and NODE_16_length_133867_cov_46_403011_122 and NODE_16_length_133867_cov_46_403011_123) or (NODE_22_length_89610_cov_48_422786_66 and NODE_26_length_80000_cov_48_338644_23 and NODE_2_length_509190_cov_56_511901_130) or (NODE_16_length_133867_cov_46_403011_121 and NODE_16_length_133867_cov_46_403011_122 and NODE_16_length_133867_cov_46_403011_123 and NODE_4_length_441011_cov_45_197892_122).
- ATP + H2O + Pyruvate -> AMP + 2 H+ + Phosphoenolpyruvate + Phosphate in the cytosol. Phosphoenolpyruvate synthase (EC 2.7.9.2), encoded by NODE_16_length_133867_cov_46_403011_99.
- D-Glucose 1-phosphate + H2O -> D-Glucose + Phosphate in the cytosol. Glucose-1-phosphatase (EC 3.1.3.10), encoded by NODE_24_length_82487_cov_65_037372_11 or NODE_4_length_441011_cov_45_197892_128.
- ATP + D-Glucose -> ADP + D-Glucose 6-phosphate + H+ in the cytosol. Hexokinase (D-glucose:ATP) (EC 2.7.1.1, 2.7.1.2), encoded by NODE_13_length_147636_cov_53_108725_128 or NODE_16_length_133867_cov_46_403011_78 or NODE_1_length_707657_cov_58_370032_155 or NODE_2_length_509190_cov_56_511901_347 or NODE_3_length_455574_cov_64_963465_187 or NODE_7_length_251839_cov_47_709001_193.
- D-Glucose 6-phosphate <-> Alpha-D-glucose 6 phosphate in the cytosol. G6PI2_2, no gene assigned.
- D-Glucose 6-phosphate + H2O -> D-Glucose + Phosphate in the cytosol. Glucose-6-phosphate phosphatase (EC 3.1.3.58, 3.1.3.9), encoded by NODE_24_length_82487_cov_65_037372_11 or NODE_4_length_441011_cov_45_197892_128 or NODE_7_length_251839_cov_47_709001_193.
- D-Glucose 6-phosphate <-> D-Fructose 6-phosphate in the cytosol. Glucose-6-phosphate isomerase (EC 5.3.1.9), encoded by NODE_1_length_707657_cov_58_370032_146.
- ATP + D-Fructose 6-phosphate -> ADP + D-Fructose 1,6-bisphosphate + H+ in the cytosol. Phosphofructokinase (EC 2.7.1.11), encoded by NODE_15_length_137859_cov_49_333319_40 and NODE_45_length_26648_cov_47_530528_2.
- D-Fructose 1,6-bisphosphate <-> Dihydroxyacetone phosphate + Glyceraldehyde 3-phosphate in the cytosol. Fructose-bisphosphate aldolase (EC 4.1.2.13), encoded by NODE_10_length_189816_cov_58_594095_170 or NODE_5_length_384116_cov_53_306929_28.
- Dihydroxyacetone phosphate <-> Glyceraldehyde 3-phosphate in the cytosol. Triose-phosphate isomerase (EC 5.3.1.1), encoded by NODE_2_length_509190_cov_56_511901_456 or NODE_4_length_441011_cov_45_197892_280.
- Glyceraldehyde 3-phosphate + NAD+ + Phosphate <-> 3-Phospho-D-glyceroyl phosphate + H+ + NADH in the cytosol. Glyceraldehyde-3-phosphate dehydrogenase (EC 1.2.1.12, 1.2.1.59), encoded by NODE_4_length_441011_cov_45_197892_282.
- 3-Phospho-D-glycerate + ATP <-> 3-Phospho-D-glyceroyl phosphate + ADP in the cytosol. Phosphoglycerate kinase (EC 2.7.2.3), encoded by NODE_2_length_509190_cov_56_511901_456 or NODE_4_length_441011_cov_45_197892_281.
- D-Fructose 1,6-bisphosphate + H2O -> D-Fructose 6-phosphate + Phosphate in the cytosol. Fructose-bisphosphatase (EC 3.1.3.11), encoded by NODE_1_length_707657_cov_58_370032_361 or NODE_23_length_83537_cov_54_584434_30 or NODE_24_length_82487_cov_65_037372_11 or NODE_4_length_441011_cov_45_197892_133 or NODE_5_length_384116_cov_53_306929_34.
- Dihydrolipolprotein H2S2X + NAD+ -> H+ + Lipoylprotein S2X + NADH in the cytosol. Glycine-cleavage complex (EC 1.8.1.4), encoded by NODE_4_length_441011_cov_45_197892_122 or NODE_6_length_326957_cov_53_616482_126 or NODE_9_length_201676_cov_58_507781_102.
- ATP + D-Glucose 1-phosphate + H+ -> ADPglucose + Diphosphate in the cytosol. Glucose-1-phosphate adenylyltransferase (EC 2.7.7.27), encoded by NODE_13_length_147636_cov_53_108725_98.
- ATP + Alpha D-glucose -> ADP + Alpha-D-glucose 6 phosphate + H+ in the cytosol. Glucokinase/hexokinase (glc-A), encoded by NODE_16_length_133867_cov_46_403011_78.
- GTP + Oxaloacetate -> CO2 + GDP + Phosphoenolpyruvate in the cytosol. Phosphoenolpyruvate carboxykinase (GTP) (EC 4.1.1.32), encoded by NODE_12_length_165407_cov_61_332797_128.
- D-Glycerate 2-phosphate <-> 3-Phospho-D-glycerate in the cytosol. Phosphoglycerate mutase (EC 5.4.2.1, 5.4.2.11, 5.4.2.12), encoded by NODE_20_length_117151_cov_64_840327_53 or NODE_24_length_82487_cov_65_037372_24 or NODE_2_length_509190_cov_56_511901_170 or NODE_5_length_384116_cov_53_306929_70 or NODE_8_length_212006_cov_52_050300_145.

Genes: NODE_19_length_117338_cov_49_633373_56, NODE_4_length_441011_cov_45_197892_27, NODE_1_length_707657_cov_58_370032_39, NODE_10_length_189816_cov_58_594095_170, NODE_5_length_384116_cov_53_306929_28, NODE_1_length_707657_cov_58_370032_361, NODE_23_length_83537_cov_54_584434_30, NODE_24_length_82487_cov_65_037372_11, NODE_4_length_441011_cov_45_197892_133, NODE_5_length_384116_cov_53_306929_34, NODE_4_length_441011_cov_45_197892_128, NODE_7_length_251839_cov_47_709001_193, NODE_4_length_441011_cov_45_197892_282, NODE_4_length_441011_cov_45_197892_122, NODE_6_length_326957_cov_53_616482_126, NODE_9_length_201676_cov_58_507781_102, NODE_13_length_147636_cov_53_108725_98, NODE_16_length_133867_cov_46_403011_78, NODE_13_length_147636_cov_53_108725_128, NODE_1_length_707657_cov_58_370032_155, NODE_2_length_509190_cov_56_511901_347, NODE_3_length_455574_cov_64_963465_187, NODE_14_length_142197_cov_45_581247_43, NODE_2_length_509190_cov_56_511901_383, NODE_11_length_171757_cov_43_788754_71, NODE_16_length_133867_cov_46_403011_123, NODE_6_length_326957_cov_53_616482_212, NODE_9_length_201676_cov_58_507781_100, NODE_22_length_89610_cov_48_422786_66, NODE_26_length_80000_cov_48_338644_23, NODE_9_length_201676_cov_58_507781_98, NODE_9_length_201676_cov_58_507781_99, NODE_16_length_133867_cov_46_403011_121, NODE_16_length_133867_cov_46_403011_122, NODE_2_length_509190_cov_56_511901_130, NODE_12_length_165407_cov_61_332797_128, NODE_15_length_137859_cov_49_333319_40, NODE_45_length_26648_cov_47_530528_2, NODE_1_length_707657_cov_58_370032_146, NODE_2_length_509190_cov_56_511901_456, NODE_4_length_441011_cov_45_197892_281, NODE_20_length_117151_cov_64_840327_53, NODE_24_length_82487_cov_65_037372_24, NODE_2_length_509190_cov_56_511901_170, NODE_5_length_384116_cov_53_306929_70, NODE_8_length_212006_cov_52_050300_145, NODE_16_length_133867_cov_46_403011_99, NODE_21_length_93522_cov_47_104899_26, NODE_8_length_212006_cov_52_050300_90, NODE_4_length_441011_cov_45_197892_280

Subsystem: Glycolysis / Gluconeogenesis